A KEGG organism pathway
Organism: Shouchella clausii (Prokaryotes > Bacteria > Bacilli > Shouchella)
Projected from a reference pathway through KEGG orthologs, so not all of it need apply to this organism.

[Interactions and regulation (reference wiring, genes placed by orthology)]
  ptsI activates ptsH by phosphorylation.
  ptsH activates ABC1773 [crr], nagP/ABC2080 [nagE], the complex of ABC0713 [malX]/ABC2087 [malX] + ABC1773 [crr], ABC0312 [scrA]/ABC1453 [scrA]/ABC3764 [scrA], bglP, the complex of treP + ABC1773 [crr], the complex of ABC0482 [celB]/ABC0642 [celB]/ABC3667 [celB] + ABC0481 [celA]/ABC0640 [celA]/ABC3666 [celA] + licA/ABC0641 [celC]/ABC3665 [celC], ABC2927 [cmtB]/ABC2929 [mtlA], the complex of levG + levF + levD, the complex of ABC1158 [srlE]/ABC3235 [srlE] + ABC1159 [srlB]/ABC3234 [srlB] + ABC1157 [srlA]/ABC3236 [srlA], the complex of ABC3346 [gatB]/ABC3571 [gatB] + ABC3345 [gatC]/ABC3570 [gatC] + ABC3347 [gatA]/ABC3572 [gatA], the complex of ABC0886 [ulaA] group (ABC0886 [ulaA], ABC0947 [ulaA], ABC1105 [ulaA], ABC3504 [ulaA]) + ABC0884 [ulaC] + ABC0885 [ulaB] group (ABC0885 [ulaB], ABC0946 [ulaB], ABC1104 [ulaB], ABC3503 [ulaB]), the complex of levF + levE and ptsG by phosphorylation.
  ABC1773 [crr] is linked to D-Glucose 6-phosphate (relation type not given).
  The complex of levG + levF + levD is linked to D-Mannose 6-phosphate (relation type not given).
  ptsG is linked to D-Glucose 6-phosphate (relation type not given).
  nagP/ABC2080 [nagE] is linked to N-Acetyl-D-glucosamine 6-phosphate (relation type not given).
  The complex of ABC0713 [malX]/ABC2087 [malX] + ABC1773 [crr] is linked to Maltose 6'-phosphate/D-Glucose 6-phosphate (relation type not given).
  The complex of levF + levE is linked to Fructoselysine 6-phosphate/Glucoselysine-6-phosphate (relation type not given).
  bglP is linked to Arbutin 6-phosphate/Salicin 6-phosphate (relation type not given).
  ABC0312 [scrA]/ABC1453 [scrA]/ABC3764 [scrA] is linked to Sucrose 6-phosphate (relation type not given).
  ABC1773 [crr] is linked to Arbutin 6-phosphate/Salicin 6-phosphate/6-Phospho-beta-D-glucosyl-(1,4)-D-glucose (relation type not given).
  ABC1773 [crr] is linked to N-Acetylmuramic acid 6-phosphate (relation type not given).
  The complex of treP + ABC1773 [crr] is linked to alpha,alpha'-Trehalose 6-phosphate (relation type not given).
  The complex of ABC3346 [gatB]/ABC3571 [gatB] + ABC3345 [gatC]/ABC3570 [gatC] + ABC3347 [gatA]/ABC3572 [gatA] is linked to Galactitol 1-phosphate (relation type not given).
  The complex of ABC1158 [srlE]/ABC3235 [srlE] + ABC1159 [srlB]/ABC3234 [srlB] + ABC1157 [srlA]/ABC3236 [srlA] is linked to Sorbitol 6-phosphate (relation type not given).
  ABC2927 [cmtB]/ABC2929 [mtlA] is linked to D-Mannitol 1-phosphate (relation type not given).
  The complex of ABC0886 [ulaA] group + ABC0884 [ulaC] + ABC0885 [ulaB] group is linked to L-Ascorbate 6-phosphate (relation type not given).
  The complex of ABC0482 [celB]/ABC0642 [celB]/ABC3667 [celB] + ABC0481 [celA]/ABC0640 [celA]/ABC3666 [celA] + licA/ABC0641 [celC]/ABC3665 [celC] is linked to N,N'-Diacetylchitobiose 6'-phosphate/6-Phospho-beta-D-glucosyl-(1,4)-D-glucose (relation type not given).
  ptsH activates fruA group (fruA, ABC0448 [fruA], ABC0859 [fruA], ABC3197 [fruA], ABC0447 [fruAb], ABC0446 [fruB], ABC3196 [fruB]) by phosphorylation.
  D-Glucose is linked to ABC1773 [crr] (relation type not given).
  D-Mannose is linked to the complex of levG + levF + levD (relation type not given).
  fruB is linked to beta-D-Fructose 1,6-bisphosphate (relation type not given).
  N-Acetyl-D-glucosamine is linked to nagP/ABC2080 [nagE] (relation type not given).
  Maltose/D-Glucose is linked to the complex of ABC0713 [malX]/ABC2087 [malX] + ABC1773 [crr] (relation type not given).
  D-Glucose/D-Glucoside is linked to ptsG (relation type not given).
  Fructoselysine/Glucoselysine is linked to the complex of levF + levE (relation type not given).
  Sucrose is linked to ABC0312 [scrA]/ABC1453 [scrA]/ABC3764 [scrA] (relation type not given).
  Arbutin/Salicin is linked to bglP (relation type not given).
  Arbutin/Salicin/Cellobiose is linked to ABC1773 [crr] (relation type not given).
  alpha,alpha-Trehalose is linked to the complex of treP + ABC1773 [crr] (relation type not given).
  N-Acetylmuramate is linked to ABC1773 [crr] (relation type not given).
  D-Sorbitol is linked to the complex of ABC1158 [srlE]/ABC3235 [srlE] + ABC1159 [srlB]/ABC3234 [srlB] + ABC1157 [srlA]/ABC3236 [srlA] (relation type not given).
  Galactitol is linked to the complex of ABC3346 [gatB]/ABC3571 [gatB] + ABC3345 [gatC]/ABC3570 [gatC] + ABC3347 [gatA]/ABC3572 [gatA] (relation type not given).
  Mannitol is linked to ABC2927 [cmtB]/ABC2929 [mtlA] (relation type not given).
  Ascorbate is linked to the complex of ABC0886 [ulaA] group + ABC0884 [ulaC] + ABC0885 [ulaB] group (relation type not given).
  Cellobiose/Chitobiose is linked to the complex of ABC0482 [celB]/ABC0642 [celB]/ABC3667 [celB] + ABC0481 [celA]/ABC0640 [celA]/ABC3666 [celA] + licA/ABC0641 [celC]/ABC3665 [celC] (relation type not given).

[Genes]
  ptsI (ABC2658): PTS system enzyme I phosphoenolpyruvate-protein phosphotransferase [K08483; EC 2.7.3.9]
  ptsH (ABC2659): PTS system histidine-containing phosphocarrier protein HPr [K02784]
  ptsG (ABC0194): ABC component PTS system glucose-specific enzyme II [K20118; EC 2.7.1.199]
  ABC1773: A component PTS system glucose-specific enzyme II [K02777; EC 2.7.1.-]
  ABC2080: ABC component PTS system N-acetylglucosamine-specific enzyme II [K02804; EC 2.7.1.193]
  nagP (ABC3337): CB component PTS system N-acetylglucosamine-specific enzyme II [K02804; EC 2.7.1.193]
  ABC0713: ABC component PTS system glucose-specific enzyme II [K02791; EC 2.7.1.199, 2.7.1.208]
  ABC2087: ABC component PTS system maltose/glucose-specific enzyme II [K02791; EC 2.7.1.199, 2.7.1.208]
  ABC0312: BC component PTS system sucrose-specific enzyme II [K02810; EC 2.7.1.211]
  ABC1453: BC component PTS system sucrose-specific enzyme II [K02810; EC 2.7.1.211]
  ABC3764: BC component PTS system trehalose-specific enzyme II [K02810; EC 2.7.1.211]
  bglP (ABC3790): A component PTS system glucose-specific enzyme II [K02757; EC 2.7.1.-]
  malP (ABC3580): PTS system, glucose/maltose/N-acetylglucosamine-specific enzyme II, BC component [K02750; EC 2.7.1.208, 2.7.1.-]
  treP (ABC1263): BC component PTS system trehalose-specific enzyme II [K02819; EC 2.7.1.201]
  ABC2927: A component PTS system mannitol-permease II [K02798; EC 2.7.1.197]
  ABC2929: BC component PTS system mannitol-permease II [K02800; EC 2.7.1.197]
  licA (ABC0483): A component PTS system cellobiose-specific enzyme II [K02759; EC 2.7.1.196, 2.7.1.205]
  ABC0641: A component PTS system cellobiose-specific enzyme II [K02759; EC 2.7.1.196, 2.7.1.205]
  ABC3665: A component PTS system diacetylchitobiose-specific enzyme II [K02759; EC 2.7.1.196, 2.7.1.205]
  ABC0481: B component PTS system cellobiose-specific enzyme II [K02760; EC 2.7.1.196, 2.7.1.205]
  ABC0640: B component PTS system cellobiose-specific enzyme II [K02760; EC 2.7.1.196, 2.7.1.205]
  ABC3666: B component PTS system diacetylchitobiose-specific enzyme II [K02760; EC 2.7.1.196, 2.7.1.205]
  ABC0482: C component PTS system cellobiose-specific enzyme II [K02761]
  ABC0642: C component PTS system cellobiose-specific enzyme II [K02761]
  ABC3667: C component PTS system diacetylchitobiose-specific enzyme II [K02761]
  levD (ABC4070): A component PTS system mannose-specific enzyme II [K02793; EC 2.7.1.191]
  levG (ABC4073): D component PTS system mannose-specific enzyme II [K02796]
  levE (ABC4071): B component PTS system mannose-specific enzyme II [K19507; EC 2.7.1.-]
  levF (ABC4072): C component PTS system mannose-specific enzyme II [K02795, K19508]
  ABC1159: PTS system glucitol-specific enzyme III [K02781; EC 2.7.1.198]
  ABC3234: A component PTS system glucitol/sorbitol-specific enzyme II [K02781; EC 2.7.1.198]
  ABC1158: BC component PTS system glucitol/sorbitol-specific enzyme II [K02782; EC 2.7.1.198]
  ABC3235: BC component PTS system glucitol/sorbitol-specific enzyme II [K02782; EC 2.7.1.198]
  ABC1157: C2 component PTS system glucitol/sorbitol-specific enzyme II [K02783]
  ABC3236: C2 component PTS system glucitol/sorbitol-specific enzyme II [K02783]
  ABC3347: A component PTS system galactitol-specific enzyme II [K02773; EC 2.7.1.200]
  ABC3572: A component PTS system galactitol-specific enzyme II [K02773; EC 2.7.1.200]
  ABC3346: B component PTS system galactitol-specific enzyme II [K02774; EC 2.7.1.200]
  ABC3571: B component PTS system galactitol-specific enzyme II [K02774; EC 2.7.1.200]
  ABC3345: C component PTS system galactitol-specific enzyme II [K02775]
  ABC3570: C component PTS system galactitol-specific enzyme II [K02775]
  ABC0884: A component PTS system mannitol/fructose-specific enzyme II [K02821; EC 2.7.1.194]
  ABC0885: B component PTS system mannitol/fructose-specific enzyme II [K02822; EC 2.7.1.194]
  ABC0946: conserved hypothetical protein [K02822; EC 2.7.1.194]
  ABC1104: B component PTS sysytem mannitol-specific enzyme II [K02822; EC 2.7.1.194]
  ABC3503: B component PTS sysytem mannitol-specific enzyme II [K02822; EC 2.7.1.194]
  ABC0886: C component PTS system mannitol/fructose-specific enzyme II [K03475]
  ABC0947: conserved hypothetical protein [K03475]
  ABC1105: C component PTS sysytem mannitol-specific enzyme II [K03475]
  ABC3504: conserved hypothetical protein [K03475]
  ABC0448: C component PTS system fructose specific enzyme II [K02770; EC 2.7.1.202]
  ABC0859: BC component PTS system fructose-specific enzyme II [K02770; EC 2.7.1.202]
  fruA (ABC1271): BC component PTS system fructose-specific enzyme II [K02770; EC 2.7.1.202]
  ABC3197: BC component PTS system fructose-specific enzyme II [K02770; EC 2.7.1.202]
  ABC0447: B component PTS system fructose specific enzyme II [K02769; EC 2.7.1.202]
  ABC0446: A component PTS system fructose specific enzyme II [K02768; EC 2.7.1.202]
  ABC3196: A component PTS system fructose-specific enzyme II [K02768; EC 2.7.1.202]
  fruB (ABC1270): 1-phosphofructokinase [K00882; EC 2.7.1.56]

The pathway described above: Phosphotransferase system (PTS) - Shouchella clausii
KEGG pathway bcl02060
Class: Environmental Information Processing > Membrane transport
